Insect hormone biosynthesis in Cupriavidus taiwanensis LMG 19424
Subsystem of Path2Models BMID000000140783, a genome-scale metabolic model of Cupriavidus taiwanensis LMG 19424. It holds 1 reaction.
The model assigns no subsystems; reactions are grouped by the KEGG pathway of their KEGG reaction, so a group may be only a fragment of its pathway. Arrows are two-way because the pipeline did not curate directions.

- H(+) + (2E,6E)-farnesal + NADPH <=> (2E,6E)-farnesol + NADP(+) in the intracellular. 2-trans,6-trans-farnesol:NADP+ 1-oxidoreductase (EC 1.1.1.216), no gene assigned.